One subsystem of kma (Kluyveromyces_marxianus-GEM), a genome-scale metabolic model of Kluyveromyces marxianus: 9 reactions and 14 genes.

1. (m), EC 2.4.1.-
   G10614 + G10842 <=> G10620 + G10843  (mitochondrion)
   Genes: MNN1_KLMA_80062

2. (m), EC 2.4.1.-
   G10614 + G10843 <=> G10620 + G11055  (mitochondrion)
   Genes: MNN1_KLMA_80062

3. (r), EC 2.4.1.-
   G10614 + mannan <=> G10620 + G10737  (endoplasmic Reticulum)
   Genes: KTR3_KLMA_10739 or YUR1_KLMA_10350

4. (r), EC 2.4.1.-
   G10614 + G10737 <=> G10620 + G10842  (endoplasmic Reticulum)
   Genes: KTR3_KLMA_10739 or YUR1_KLMA_10350

5. R07620 C3 (DolichylphosphateD-mannose<=>Dolichylphosphate+mannan)
   dolichyl D-mannosyl phosphate <=> dolichyl phosphate + mannan  (cytoplasm)
   Genes: PMT1_KLMA_20657 or PMT2_KLMA_30233 or PMT4_KLMA_40486 or PMT6_KLMA_40257 or PMT7_KLMA_30539

6. R09300, EC 2.4.1.-
   G10614 + mannan <=> G10620 + G10737  (cytoplasm)
   Genes: KTR1_KLMA_70427 or KTR1_KLMA_80225 or MNT2_KLMA_30349

7. R09302, EC 2.4.1.-
   G10614 + G10842 <=> G10620 + G10843  (cytoplasm)
   Genes: MNN1_KLMA_80063 or MNN1_KLMA_80064 or PAN1_KLMA_50368

8. R09303, EC 2.4.1.-
   G10614 + G10843 <=> G10620 + G11055  (cytoplasm)
   Genes: MNN1_KLMA_80063 or MNN1_KLMA_80064 or PAN1_KLMA_50368

9. R09301, EC 2.4.1.-
   G10614 + G10737 <=> G10620 + G10842  (cytoplasm)
   Genes: KTR1_KLMA_70427 or KTR1_KLMA_80225 or MNT2_KLMA_30349

Genes: MNN1_KLMA_80063, MNN1_KLMA_80064, PAN1_KLMA_50368, KTR1_KLMA_70427, KTR1_KLMA_80225, MNT2_KLMA_30349, MNN1_KLMA_80062, KTR3_KLMA_10739, YUR1_KLMA_10350, PMT1_KLMA_20657, PMT2_KLMA_30233, PMT4_KLMA_40486, PMT6_KLMA_40257, PMT7_KLMA_30539

Subsystem: Other types of O-glycan biosynthesis